3-deoxy-D-manno-octulosonate biosynthesis in Pontibacter korlensis

Class: Carbohydrate biosynthesis. Proteins placed by automatic annotation (unreviewed entries).

Sub-pathway: 3-deoxy-D-manno-octulosonate from D-ribulose 5-phosphate
Step 2 of 3: 3-deoxy-8-phosphooctulonate synthase (EC 2.5.1.55). Genes: PKOR_17025 (A0A0E3UYH7)
  D-arabinose 5-phosphate + phosphoenolpyruvate + H2O = 3-deoxy-alpha-D-manno-2-octulosonate-8-phosphate + phosphate [RHEA:14053]
